# EVA1A
Organism: Homo sapiens
Evidence: text mining, prediction, high-throughput screens or automatic expansion of pathway diagrams; not curated as such by hand
Identifier: Q9H8M9
Protein name: Protein eva-1 homolog A

Text-mined or predicted regulation:
Transcription factors without a cited paper, each regulates transcription of EVA1A: ARID2, HNF4G, MYBL2, TP73, ZNF175 [ReMap, DoRothEA confidence D]; CEBPA, CTCF, E2F1, ESR1, FOXA1, GATA2, HNF4A, MITF, STAT1, TFAP2C [PAZAR, DoRothEA confidence D]; FOXA2, TCF4 [ENCODE-proximal]; GATA3 [ARACNe-GTEx, PAZAR, DoRothEA confidence D]